A KEGG organism pathway
Organism: Agathobacter rectalis ATCC 33656 (Prokaryotes > Bacteria > Clostridia > Agathobacter)
The steps and any description are KEGG's general ones. This genome's genes are matched to them by orthology.

Reaction sequence 1
1) Tetrahydrofolate <=> 5,10-Methylenetetrahydrofolate. 5,10-Methylenetetrahydrofolate + Glycine + H2O <=> Tetrahydrofolate + L-Serine (R00945, EC 2.1.2.1). Catalysed by glycine hydroxymethyltransferase: EUBREC_1119.
2) 5,10-Methylenetetrahydrofolate <=> 5,10-Methenyltetrahydrofolate. 5,10-Methylenetetrahydrofolate + NADP+ <=> 5,10-Methenyltetrahydrofolate + NADPH (R01220, EC 1.5.1.5). Catalysed by methylenetetrahydrofolate dehydrogenase (NADP+) / methenyltetrahydrofolate cyclohydrolase: EUBREC_1957.
3) 5,10-Methenyltetrahydrofolate <=> 10-Formyltetrahydrofolate. 5,10-Methenyltetrahydrofolate + H2O <=> 10-Formyltetrahydrofolate + H+ (R01655, EC 3.5.4.9). Catalysed by methylenetetrahydrofolate dehydrogenase (NADP+) / methenyltetrahydrofolate cyclohydrolase: EUBREC_1957.
4) 10-Formyltetrahydrofolate <=> Tetrahydrofolate. Tetrahydrofolate + Formate + ATP <=> ADP + Orthophosphate + 10-Formyltetrahydrofolate (R00943, EC 6.3.4.3). Catalysed by formate--tetrahydrofolate ligase: EUBREC_1958.

Further reactions
  5-Methyltetrahydrofolate <=> Tetrahydrofolate. 5-Methyltetrahydrofolate + L-Homocysteine <=> Tetrahydrofolate + L-Methionine (R00946, EC 2.1.1.13). Catalysed by 5-methyltetrahydrofolate--homocysteine methyltransferase: EUBREC_1436.
  5,10-Methylenetetrahydrofolate <=> Dihydrofolate. dUMP + 5,10-Methylenetetrahydrofolate <=> Dihydrofolate + dTMP (R02101, EC 2.1.1.45). Catalysed by thymidylate synthase: EUBREC_1248.
  Dihydrofolate <=> Tetrahydrofolate. Tetrahydrofolate + NAD+ <=> Dihydrofolate + NADH + H+ (R00936, EC 1.5.1.3). Catalysed by dihydrofolate reductase: EUBREC_1249.
  Dihydrofolate <=> Tetrahydrofolate. Tetrahydrofolate + NADP+ <=> Dihydrofolate + NADPH + H+ (R00939, EC 1.5.1.3). Catalysed by dihydrofolate reductase: EUBREC_1249.
  5,10-Methylenetetrahydrofolate => 5-Methyltetrahydrofolate. 5-Methyltetrahydrofolate + NAD+ <=> 5,10-Methylenetetrahydrofolate + NADH + H+ (R07168, EC 1.5.1.54). Catalysed by methylenetetrahydrofolate reductase (NADH): EUBREC_2200.
  Folinic acid => 5,10-Methenyltetrahydrofolate. ATP + Folinic acid + H+ <=> ADP + Orthophosphate + 5,10-Methenyltetrahydrofolate (R02301, EC 6.3.3.2). Catalysed by 5-formyltetrahydrofolate cyclo-ligase: EUBREC_1650.
  5,10-Methenyltetrahydrofolate => Tetrahydrofolate. 5'-Phosphoribosylglycinamide + 5,10-Methenyltetrahydrofolate + H2O <=> 5'-Phosphoribosyl-N-formylglycinamide + Tetrahydrofolate (R04326, EC 2.1.2.2). Catalysed by phosphoribosylglycinamide formyltransferase 1: EUBREC_1126.
  10-Formyltetrahydrofolate => Tetrahydrofolate. L-Methionyl-tRNA + 10-Formyltetrahydrofolate <=> Tetrahydrofolate + N-Formylmethionyl-tRNA (R03940, EC 2.1.2.9). Catalysed by methionyl-tRNA formyltransferase: EUBREC_2345.
  10-Formyltetrahydrofolate <=> Tetrahydrofolate. 10-Formyltetrahydrofolate + 5'-Phosphoribosylglycinamide <=> Tetrahydrofolate + 5'-Phosphoribosyl-N-formylglycinamide (R04325, EC 2.1.2.2). Catalysed by phosphoribosylglycinamide formyltransferase 1: EUBREC_1126.
  10-Formyltetrahydrofolate <=> Tetrahydrofolate. 10-Formyltetrahydrofolate + 1-(5'-Phosphoribosyl)-5-amino-4-imidazolecarboxamide <=> Tetrahydrofolate + 1-(5'-Phosphoribosyl)-5-formamido-4-imidazolecarboxamide (R04560, EC 2.1.2.3). Catalysed by phosphoribosylaminoimidazolecarboxamide formyltransferase / IMP cyclohydrolase: EUBREC_1567.
  Folate => Tetrahydrofolate. Tetrahydrofolate + 2 NAD+ <=> Folate + 2 NADH + 2 H+ (R00937, EC 1.5.1.3). Catalysed by dihydrofolate reductase: EUBREC_1249.
  Folate => Tetrahydrofolate. Tetrahydrofolate + 2 NADP+ <=> Folate + 2 NADPH + 2 H+ (R00940, EC 1.5.1.3). Catalysed by dihydrofolate reductase: EUBREC_1249.
  Folate <=> Dihydrofolate. Dihydrofolate + NAD+ <=> Folate + NADH + H+ (R02235, EC 1.5.1.3). Catalysed by dihydrofolate reductase: EUBREC_1249.
  Folate <=> Dihydrofolate. Dihydrofolate + NADP+ <=> Folate + NADPH + H+ (R02236, EC 1.5.1.3). Catalysed by dihydrofolate reductase: EUBREC_1249.

Name of this pathway: One carbon pool by folate - Agathobacter rectalis ATCC 33656
KEGG pathway ere00670
Class: Metabolism > Metabolism of cofactors and vitamins

Modules complete in this genome
  C1-unit interconversion, prokaryotes (M00140)
